# Protein biosynthesis > ribosome biogenesis > small ribosomal subunit (SSU) > SSU processome > pre-40S ribosomal subunit nuclear assembly > assembly factor (ENP1)

Organism: Saccharum spontaneum
Source: MapMan bin assignment (PLAZA 5.0)

Genes assigned to this bin (3):
- Sspon.05G0000610-2D
- Sspon.05G0000620-1A
- Sspon.05G0000610-1A

Identifier: 17.1.3.2.1.5
Parent bin: Protein biosynthesis > ribosome biogenesis > small ribosomal subunit (SSU) > SSU processome > pre-40S ribosomal subunit nuclear assembly
